EMBL GEMs Olivibacter sitiensis DSM 17696: Histidine metabolism
Organism: Olivibacter sitiensis DSM 17696
10 reactions and 8 genes.
The model file names no subsystems; reactions are grouped by the subsystem or pathway that their identifiers have in BiGG, VMH, KEGG or MetaCyc, so a group may be only a fragment of its pathway.

- Allantoate + H2O ⇌ (-)-Ureidoglycolate + Urea in the cytosol. Allantoate amidinohydrolase  reversible (EC 3.5.3.4), no gene assigned.
- D-erythro-1-(Imidazol-4-yl)glycerol 3-phosphate → H2O + 3-(Imidazol-4-yl)-2-oxopropyl phosphate in the cytosol. Imidazoleglycerol-phosphate dehydratase (EC 4.2.1.19), encoded by WP_028297328.1.
- L-Glutamate + 3-(Imidazol-4-yl)-2-oxopropyl phosphate → 2-Oxoglutarate + L-Histidinol phosphate in the cytosol. Histidinol-phosphate transaminase (EC 2.6.1.9), encoded by WP_028297984.1 or WP_036602424.1.
- H2O + L-Histidinol phosphate → L-Histidinol + Phosphate in the cytosol. Histidinol-phosphatase (EC 3.1.3.15), encoded by WP_028297328.1.
- H2O + L-Histidinol + 2 NAD+ → 3 H+ + L-Histidine + 2 NADH in the cytosol. Histidinol dehydrogenase (EC 1.1.1.23), encoded by WP_028297331.1.
- ATP + Alpha-D-Ribose 5-phosphate ⇌ AMP + H+ + 5-Phospho-alpha-D-ribose 1-diphosphate in the cytosol. Phosphoribosylpyrophosphate synthetase (EC 2.7.6.1), encoded by WP_028297909.1.
- ATP + 5-Phospho-alpha-D-ribose 1-diphosphate → Diphosphate + 1-(5-Phosphoribosyl)-ATP in the cytosol. ATP phosphoribosyltransferase (EC 2.4.2.17), encoded by WP_028297332.1.
- H2O + 1-(5-Phosphoribosyl)-ATP → H+ + Diphosphate + 1-(5-Phosphoribosyl)-AMP in the cytosol. Phosphoribosyl-ATP pyrophosphatase (EC 3.6.1.31), encoded by WP_028297324.1 or WP_028297331.1.
- H2O + 1-(5-Phosphoribosyl)-AMP → 1-(5-Phosphoribosyl)-5-[(5-phosphoribosylamino)methylideneamino]imidazole-4-carboxamide in the cytosol. Phosphoribosyl-AMP cyclohydrolase (EC 3.5.4.19), encoded by WP_028297324.1 or WP_028297331.1.
- 1-(5-Phosphoribosyl)-5-[(5-phosphoribosylamino)methylideneamino]imidazole-4-carboxamide ⇌ 5-[(5-phospho-1-deoxyribulos-1-ylamino)methylideneamino]-1-(5-phosphoribosyl)imidazole-4-carboxamide in the cytosol. 1-(5-phosphoribosyl)-5-[(5-phosphoribosylamino)methylideneamino)imidazole-4-carboxamide isomerase (EC 5.3.1.16), encoded by WP_028297326.1.